CTP biosynthesis via de novo pathway in Roseovarius bejariae

Class: Pyrimidine metabolism. Proteins placed by automatic annotation (unreviewed entries).

Sub-pathway: UDP from UMP (UMPK route)
Step 1 of 1: UMP kinase (EC 2.7.4.22). Genes: pyrH (FDP25_15970, A0A844D2B7)
  UMP + ATP = UDP + ADP [RHEA:24400]

Sub-pathway: CTP from UDP
Step 2 of 2: CTP synthase (glutamine hydrolyzing) (EC 6.3.4.2). Genes: pyrG (FDP25_14995, A0A844D089)
  UTP + L-glutamine + ATP + H2O = CTP + L-glutamate + ADP + phosphate + 2 H(+) [RHEA:26426]
  UTP + NH4(+) + ATP = CTP + ADP + phosphate + 2 H(+) [RHEA:16597]
  L-glutamine + H2O = L-glutamate + NH4(+) [RHEA:15889]
